Glycogen biosynthesis in Polaribacter filamentus

Class: Glycan biosynthesis. Proteins placed by automatic annotation (unreviewed entries).

Other members. Genes: glgB (BST83_12555, A0A2S7KZ41)
